Synthesis of DNA

Organism: Oryza punctata
Source: Plant Reactome R-OPU-9675868; GO: DNA replication (GO:0006260)

Inferred computationally, by protein orthology, from the curated rice pathway; names of forms and residue numbers follow that pathway's proteins.

Part of: S phase
Sub-pathways:
- DNA replication Initiation (followed by: DNA strand Elongation)
- DNA strand Elongation (followed by: Maturation)
- Maturation

Genes (sub-pathways included) (30): FEN1, MCM7, OPUNC01G06460, OPUNC01G09230, OPUNC01G09530, OPUNC01G19210, OPUNC01G37330, OPUNC02G31760, OPUNC02G33160, OPUNC02G33620, OPUNC03G02040, OPUNC03G34010, OPUNC04G19820, OPUNC04G20840, OPUNC05G02790, OPUNC05G03920, OPUNC05G16470, OPUNC05G17820, OPUNC06G14290, OPUNC06G23380, OPUNC07G10050, OPUNC08G08060, OPUNC10G12470, OPUNC11G01400, OPUNC11G05130, OPUNC11G11490, OPUNC11G14470, OPUNC12G01490, OPUNC12G04590, OPUNC12G06740